Organism: Hordeum vulgare
Source: MapMan bin assignment (PLAZA 5.0)

Genes assigned to this bin (1):
- Horvu_MOREX_6H01G498700

MapMan bin: Cell cycle organisation > mitosis and meiosis > sister chromatid separation > cohesin dissociation > separase (ESP1)
Identifier: 13.3.4.4.3
Parent bin: Cell cycle organisation > mitosis and meiosis > sister chromatid separation > cohesin dissociation
